One subsystem of Lactobacillus melliventris strain Hma8 (Tjmoutinho/Lactobacillus), a genome-scale metabolic model of Lactobacillus melliventris: 4 reactions and 5 genes.
The model file names no subsystems; reactions are grouped by the subsystem or pathway that their identifiers have in BiGG, VMH, KEGG or MetaCyc, so a group may be only a fragment of its pathway.

1. Methylthioadenosine methylthioribohydrolase, EC 3.2.2.16, 3.2.2.9
   H2O + 5-Methylthioadenosine ⇌ Adenine + 5-Methylthio-D-ribose  (cytosol)
   Genes: 1218507_._3_._peg_._981 and 1218507_._3_._peg_._981

2. S-Adenosyl-L-homocysteine homocysteinylribohydrolase, EC 3.2.2.9
   H2O + S-Adenosyl-homocysteine ⇌ Adenine + S-Ribosylhomocysteine  (cytosol)
   Genes: 1218507_._3_._peg_._981 and 1218507_._3_._peg_._981

3. ATP:L-methionine S-adenosyltransferase, EC 2.5.1.6
   H2O + ATP + L-Methionine → Phosphate + PPi + S-Adenosyl-L-methionine + H+  (cytosol)
   Genes: 1218507_._3_._peg_._1458

4. 3-Mercaptolactate:NAD+ oxidoreductase, EC 1.1.1.27
   NAD + 3-Mercaptolactate ⇌ NADH + H+ + Mercaptopyruvate  (cytosol)
   Genes: 1218507_._3_._peg_._1149 or 1218507_._3_._peg_._1637 or 1218507_._3_._peg_._519

Subsystem: Cysteine and methionine metabolism